Pathway: Phosphonate and phosphinate metabolism - Chryseobacterium sp. StRB126
KEGG pathway chz00440
Organism: Chryseobacterium sp. StRB126 (Prokaryotes > Bacteria > Bacteroidota > Chryseobacterium)
The steps and any description are KEGG's general ones. This genome's genes are matched to them by orthology.
Class: Metabolism > Metabolism of other amino acids

Natural products containing carbon-phosphorous bonds, so-called C-P compounds, are derivatives of phosphonate and phosphinate with substitution of alkyl group for hydrogen of phosphorus-hydrogen bonds. C-P compounds have been found in many organisms, but only protists and bacteria, mostly Actinobacteria, have biosynthetic capacity. A common reaction in the biosynthetic pathway is C-P bond forming reaction from phosphoenolpyruvate (PEP) to phosphonopyruvate (PnPy) catalyzed by PEP phosphomutase. 2-Aminoethylphosphonate (AEP) is the most abundant C-P compound in the natural world. AEP derivatives include phosphonoprotein, phosphonoglycan, and phosphonolipid. Other known C-P compounds are bioactive substances used in medicine (antibiotics) and agriculture (herbicide) such as fosfomycin, FR-33289, rhizocticin, and bialaphos.

Reactions:
- alpha-D-Ribose 1,2-cyclic phosphate 5-phosphate => D-Ribose 1,5-bisphosphate. alpha-D-Ribose 1,2-cyclic phosphate 5-phosphate + H2O <=> D-Ribose 1,5-bisphosphate (R10205, EC 3.1.4.55). Catalysed by phosphoribosyl 1,2-cyclic phosphate phosphodiesterase: lipB2 (CHSO_1460).
- N-Monomethyl-2-aminoethylphosphonate => Phosphonoacetaldehyde. N-Monomethyl-2-aminoethylphosphonate + Oxygen + H2O <=> Phosphonoacetaldehyde + Methylamine + Hydrogen peroxide (R13384, EC 1.5.3.27). Catalysed by 2-(methylaminoethyl)phosphonate oxidase: CHSO_0607.
- 2-Aminoethylphosphonate => Phosphonoacetaldehyde. 2-Aminoethylphosphonate + Oxygen + H2O <=> Phosphonoacetaldehyde + Ammonia + Hydrogen peroxide (R13389, EC 1.5.3.27). Catalysed by 2-(methylaminoethyl)phosphonate oxidase: CHSO_0607.
